# Pentose phosphate pathway - Mycolicibacterium aubagnense
KEGG pathway maub00030
Organism: Mycolicibacterium aubagnense (Prokaryotes > Bacteria > Actinomycetota > Mycolicibacterium)
Derived from the reference map by orthology, which does not show that the pathway is active here.
Class: Metabolism > Carbohydrate metabolism

The pentose phosphate pathway is a process of glucose turnover that produces NADPH as reducing equivalents and pentoses as essential parts of nucleotides. There are two different phases in the pathway. One is irreversible oxidative phase in which glucose-6P is converted to ribulose-5P by oxidative decarboxylation, and NADPH is generated. The other is reversible non-oxidative phase in which phosphorylated sugars are interconverted to generate xylulose-5P, ribulose-5P, and ribose-5P. Phosphoribosyl pyrophosphate (PRPP) formed from ribose-5P is an activated compound used in the biosynthesis of histidine and purine/pyrimidine nucleotides. This pathway map also shows the Entner-Doudoroff pathway where 6-P-gluconate is dehydrated and then cleaved into pyruvate and glyceraldehyde-3P.

Pentose phosphate pathway (Pentose phosphate cycle) (module M00004, complete in this genome)
(1) beta-D-Glucose 6-phosphate => D-Glucono-1,5-lactone 6-phosphate. beta-D-Glucose 6-phosphate + NADP+ <=> D-Glucono-1,5-lactone 6-phosphate + NADPH + H+ (R02736, EC 1.1.1.363, 1.1.1.49). Catalysed by glucose-6-phosphate 1-dehydrogenase: zwf_1 (MAUB_01880), zwf_2 (MAUB_03250), zwf_3 (MAUB_30930). Alternatively: beta-D-Glucose 6-phosphate + NAD+ <=> D-Glucono-1,5-lactone 6-phosphate + NADH + H+ (R10907, EC 1.1.1.363). Catalysed by glucose-6-phosphate 1-dehydrogenase: zwf_1, zwf_2, zwf_3.
(2) D-Glucono-1,5-lactone 6-phosphate => 6-Phospho-D-gluconate. D-Glucono-1,5-lactone 6-phosphate + H2O <=> 6-Phospho-D-gluconate (R02035, EC 3.1.1.31). Catalysed by 6-phosphogluconolactonase: pgl (MAUB_03230).
(3) 6-Phospho-D-gluconate => D-Ribulose 5-phosphate. 6-Phospho-D-gluconate + NADP+ <=> D-Ribulose 5-phosphate + CO2 + NADPH + H+ (R01528, EC 1.1.1.44). Catalysed by 6-phosphogluconate dehydrogenase: gnd_1 (MAUB_07220), gnd_2 (MAUB_31080), MAUB_33800. Alternatively: 6-Phospho-D-gluconate + NAD+ <=> D-Ribulose 5-phosphate + CO2 + NADH + H+ (R10221, EC 1.1.1.343). Catalysed by 6-phosphogluconate dehydrogenase: gnd_1, gnd_2, MAUB_33800.
(4) D-Ribulose 5-phosphate <=> D-Xylulose 5-phosphate (R01529, EC 5.1.3.1). Catalysed by ribulose-phosphate 3-epimerase: rpe_1 (MAUB_02910), rpe_2 (MAUB_30880).
(5) From the product of step 3: D-Ribulose 5-phosphate <=> D-Ribose 5-phosphate. D-Ribose 5-phosphate <=> D-Ribulose 5-phosphate (R01056, EC 5.3.1.6). Catalysed by ribose 5-phosphate isomerase B: MAUB_30870, MAUB_48790.
(6) D-Ribose 5-phosphate + D-Xylulose 5-phosphate <=> Sedoheptulose 7-phosphate + D-Glyceraldehyde 3-phosphate. Sedoheptulose 7-phosphate + D-Glyceraldehyde 3-phosphate <=> D-Ribose 5-phosphate + D-Xylulose 5-phosphate (R01641, EC 2.2.1.1). Catalysed by transketolase: tkt (MAUB_03270), MAUB_30900.
(7) Sedoheptulose 7-phosphate + D-Glyceraldehyde 3-phosphate <=> D-Erythrose 4-phosphate + D-Fructose 6-phosphate (R08575, EC 2.2.1.2). Catalysed by transaldolase: tal (MAUB_03260), tal2 (MAUB_30890).
(8) D-Erythrose 4-phosphate + D-Xylulose 5-phosphate <=> D-Fructose 6-phosphate + D-Glyceraldehyde 3-phosphate. D-Fructose 6-phosphate + D-Glyceraldehyde 3-phosphate <=> D-Erythrose 4-phosphate + D-Xylulose 5-phosphate (R01067, EC 2.2.1.1). Catalysed by transketolase: tkt, MAUB_30900.
(9) D-Fructose 6-phosphate <=> alpha-D-Glucose 6-phosphate. alpha-D-Glucose 6-phosphate <=> D-Fructose 6-phosphate (R13199, EC 5.3.1.9). Catalysed by glucose-6-phosphate isomerase: pgi (MAUB_41380).
(10) alpha-D-Glucose 6-phosphate <=> beta-D-Glucose 6-phosphate (R02739, EC 5.3.1.9). Catalysed by glucose-6-phosphate isomerase: pgi.

Formaldehyde assimilation, ribulose monophosphate pathway (module M00345, complete in this genome)
(1) D-Ribulose 5-phosphate + Formaldehyde <=> D-arabino-Hex-3-ulose 6-phosphate (R05338, EC 4.1.2.43). Catalysed by 3-hexulose-6-phosphate synthase: MAUB_30940, MAUB_31120.
(2) D-arabino-Hex-3-ulose 6-phosphate <=> D-Fructose 6-phosphate (R05339, EC 5.3.1.27). Catalysed by 6-phospho-3-hexuloisomerase: hxlB (MAUB_30790).
(3) D-Fructose 6-phosphate => D-Fructose 1,6-bisphosphate. ATP + D-Fructose 6-phosphate <=> ADP + D-Fructose 1,6-bisphosphate (R00756, EC 2.7.1.11). Catalysed by 6-phosphofructokinase 2: pfkB (MAUB_05570); ATP-dependent phosphofructokinase / diphosphate-dependent phosphofructokinase: pfkA_1 (MAUB_30770), pfkA_2 (MAUB_53750).
(4) D-Fructose 1,6-bisphosphate <=> D-Glyceraldehyde 3-phosphate. D-Fructose 1,6-bisphosphate <=> Glycerone phosphate + D-Glyceraldehyde 3-phosphate (R01068, EC 4.1.2.13). Catalysed by fructose-bisphosphate aldolase, class II: fbaA (MAUB_25720), fba (MAUB_30860).

Further reactions
- D-Ribose 5-phosphate <=> 5-Phospho-alpha-D-ribose 1-diphosphate. ATP + D-Ribose 5-phosphate <=> AMP + 5-Phospho-alpha-D-ribose 1-diphosphate (R01049, EC 2.7.6.1). Catalysed by ribose-phosphate pyrophosphokinase: prs (MAUB_42240), MAUB_48820.
- D-Xylulose 5-phosphate => D-Glyceraldehyde 3-phosphate. D-Xylulose 5-phosphate + Orthophosphate <=> Acetyl phosphate + D-Glyceraldehyde 3-phosphate + H2O (R01621, EC 4.1.2.9). Catalysed by xylulose-5-phosphate/fructose-6-phosphate phosphoketolase: MAUB_08710, MAUB_08740.
- D-Fructose 6-phosphate <=> D-Fructose 1,6-bisphosphate. Diphosphate + D-Fructose 6-phosphate <=> Orthophosphate + D-Fructose 1,6-bisphosphate (R00764, EC 2.7.1.90). Catalysed by ATP-dependent phosphofructokinase / diphosphate-dependent phosphofructokinase: pfkA_1, pfkA_2.
- D-Fructose 1,6-bisphosphate => D-Fructose 6-phosphate. D-Fructose 1,6-bisphosphate + H2O <=> D-Fructose 6-phosphate + Orthophosphate (R00762, EC 3.1.3.11). Catalysed by fructose-1,6-bisphosphatase II: glpX (MAUB_43400).
- alpha-D-Glucose 6-phosphate <=> beta-D-Fructose 6-phosphate (R02740, EC 5.3.1.9). Catalysed by glucose-6-phosphate isomerase: pgi.
- D-Gluconic acid => 6-Phospho-D-gluconate. ATP + D-Gluconic acid <=> ADP + 6-Phospho-D-gluconate (R01737, EC 2.7.1.12). Catalysed by gluconokinase: aroK_2 (MAUB_50490).
- D-Ribose <=> D-Ribose 5-phosphate. ATP + D-Ribose <=> ADP + D-Ribose 5-phosphate (R01051, EC 2.7.1.15). Catalysed by ribokinase: rbsK (MAUB_49220).
- alpha-D-Ribose 1-phosphate <=> D-Ribose 5-phosphate (R01057, EC 5.4.2.2). Catalysed by phosphoglucomutase: pgm (MAUB_14260).
- 2-Deoxy-D-ribose 5-phosphate <=> D-Glyceraldehyde 3-phosphate. 2-Deoxy-D-ribose 5-phosphate <=> D-Glyceraldehyde 3-phosphate + Acetaldehyde (R01066, EC 4.1.2.4). Catalysed by deoxyribose-phosphate aldolase: deoC (MAUB_24230).
- Deoxyribose <=> 2-Deoxy-D-ribose 5-phosphate. 2-Deoxy-D-ribose 5-phosphate + ADP <=> Deoxyribose + ATP (R02750, EC 2.7.1.15). Catalysed by ribokinase: rbsK.

Compounds on the reference map, across all species
Pyruvate; D-Glucose; D-Fructose 6-phosphate; D-Ribose 5-phosphate; D-Glyceraldehyde 3-phosphate; 5-Phospho-alpha-D-ribose 1-diphosphate; D-Ribose; 3-Phospho-D-glycerate; D-Glucono-1,5-lactone; D-Ribulose 5-phosphate; 2-Dehydro-3-deoxy-D-gluconate; beta-D-Glucose; D-Xylulose 5-phosphate; D-Gluconic acid; D-Glycerate; D-Erythrose 4-phosphate; 6-Phospho-D-gluconate; D-Fructose 1,6-bisphosphate; D-Glyceraldehyde; alpha-D-Ribose 1-phosphate; 2-Phospho-D-glycerate; alpha-D-Glucose 6-phosphate; 2-Deoxy-D-ribose 1-phosphate; 2-Deoxy-D-ribose 5-phosphate; D-Ribose 1,5-bisphosphate; beta-D-Glucose 6-phosphate; D-Ribulose 1,5-bisphosphate; 6-Phospho-2-dehydro-D-gluconate; D-Glucono-1,5-lactone 6-phosphate; Deoxyribose; Sedoheptulose; 2-Amino-2-deoxy-D-gluconate; 2-Dehydro-3-deoxy-6-phospho-D-gluconate; Sedoheptulose 7-phosphate; D-arabino-Hex-3-ulose 6-phosphate; 2-Keto-D-gluconic acid; D-Glucosaminate-6-phosphate

Modules complete in this genome
- Formaldehyde assimilation, ribulose monophosphate pathway (M00345)
- Pentose phosphate pathway (Pentose phosphate cycle) (M00004)
- PRPP biosynthesis, ribose-5P => PRPP (M00005)
- Pentose phosphate pathway, oxidative phase, glucose-6P => ribulose-5P (M00006)
- Pentose phosphate pathway, non-oxidative phase, fructose-6P => ribose-5P (M00007)

Related pathways
- Glycolysis / Gluconeogenesis; Pentose and glucuronate interconversions; Galactose metabolism; Purine metabolism; Pyrimidine metabolism; Histidine metabolism; Glyoxylate and dicarboxylate metabolism; Vitamin B6 metabolism
